Organism: Pandoraea morbifera. Proteins placed by automatic annotation (unreviewed entries).

Member: preQ1 synthase (EC 1.7.1.13). Genes: queF (PMO31116_00883, A0A5E4SPD6)
  7-aminomethyl-7-carbaguanine + 2 NADP(+) = 7-cyano-7-carbaguanine + 2 NADPH + 3 H(+) [RHEA:13409]
Member: tRNA-guanosine(34) preQ1 transglycosylase (EC 2.4.2.29). Genes: tgt (PMO31116_00781, A0A5E4SK26)
  7-aminomethyl-7-carbaguanine + guanosine(34) in tRNA = 7-aminomethyl-7-carbaguanosine(34) in tRNA + guanine [RHEA:24104]
Member: S-adenosylmethionine:tRNA ribosyltransferase-isomerase (EC 2.4.99.17). Genes: queA (PMO31116_00780, A0A5E4SFW6)
  7-aminomethyl-7-carbaguanosine(34) in tRNA + S-adenosyl-L-methionine = epoxyqueuosine(34) in tRNA + adenine + L-methionine + 2 H(+) [RHEA:32155]
Member: epoxyqueuosine reductase (EC 1.17.99.6). Genes: queG (PMO31116_03151, A0A5E4WB41)
  epoxyqueuosine(34) in tRNA + AH2 = queuosine(34) in tRNA + A + H2O [RHEA:32159]

Pathway: tRNA-queuosine biosynthesis (trna modification) in Pandoraea morbifera.
